Pentose phosphate pathway in Parvularcula marina

Class: Carbohydrate degradation. Proteins placed by automatic annotation (unreviewed entries).

Sub-pathway: D-ribose 5-phosphate from D-ribulose 5-phosphate (non-oxidative stage)
Step 1 of 1: ribose-5-phosphate isomerase (EC 5.3.1.6). Genes: rpiA (DX908_15250, A0A371R871)
  aldehydo-D-ribose 5-phosphate = D-ribulose 5-phosphate [RHEA:14657]

Sub-pathway: D-glyceraldehyde 3-phosphate and beta-D-fructose 6-phosphate from D-ribose 5-phosphate and D-xylulose 5-phosphate (non-oxidative stage)
Step 2 of 3: transaldolase (EC 2.2.1.2). Genes: fsa (DX908_15390, A0A371R868)
  D-sedoheptulose 7-phosphate + D-glyceraldehyde 3-phosphate = D-erythrose 4-phosphate + beta-D-fructose 6-phosphate [RHEA:17053]

Sub-pathway: D-ribulose 5-phosphate from D-glucose 6-phosphate (oxidative stage)
Step 1 of 3: glucose-6-phosphate dehydrogenase (NADP(+)) (EC 1.1.1.49); glucose-6-phosphate dehydrogenase [NAD(P)(+)] (EC 1.1.1.363). Genes: zwf (DX908_07545, A0A371RI63)
  D-glucose 6-phosphate + NADP(+) = 6-phospho-D-glucono-1,5-lactone + NADPH + H(+) [RHEA:15841]
Step 2 of 3: 6-phosphogluconolactonase (EC 3.1.1.31). Genes: pgl (DX908_07550, A0A371RI33)
  6-phospho-D-glucono-1,5-lactone + H2O = 6-phospho-D-gluconate + H(+) [RHEA:12556]
